MapMan bin: Lipid metabolism > fatty acid biosynthesis > endoplasmic reticulum-localized fatty acid elongase (FAE) system > fatty acid elongation complex > condensing enzyme activities > 3-ketoacyl-CoA synthase (KCS)
Species: Glycine max
Database: MapMan bin assignment (PLAZA 5.0)
Identifier: 5.1.6.1.4.1
Parent bin: Lipid metabolism > fatty acid biosynthesis > endoplasmic reticulum-localized fatty acid elongase (FAE) system > fatty acid elongation complex > condensing enzyme activities

Genes assigned to this bin (31):
- DDKCS (3-ketoacyl-CoA synthase 4-like)
- LOC100776052 (3-ketoacyl-CoA synthase 4)
- LOC100776947 (3-ketoacyl-CoA synthase 12)
- LOC100777403 (3-ketoacyl-CoA synthase 19)
- LOC100778487 (3-ketoacyl-CoA synthase 10)
- LOC100782027 (3-ketoacyl-CoA synthase 11)
- LOC100783247 (3-ketoacyl-CoA synthase 11)
- LOC100783404 (probable 3-ketoacyl-CoA synthase 21)
- LOC100784948 (3-ketoacyl-CoA synthase 15)
- LOC100785983 (3-ketoacyl-CoA synthase 11)
- LOC100790099 (3-ketoacyl-CoA synthase 11)
- LOC100790385 (3-ketoacyl-CoA synthase 1)
- LOC100790992 (3-ketoacyl-CoA synthase 12)
- LOC100791995 (3-ketoacyl-CoA synthase 20)
- LOC100794273 (3-ketoacyl-CoA synthase 11)
- LOC100797395 (3-ketoacyl-CoA synthase 11)
- LOC100801055 (3-ketoacyl-CoA synthase 7)
- LOC100801121 (3-ketoacyl-CoA synthase 11)
- LOC100803579 (3-ketoacyl-CoA synthase 20)
- LOC100809149 (3-ketoacyl-CoA synthase 12)
- LOC100810048 (3-ketoacyl-CoA synthase 12)
- LOC100811728 (3-ketoacyl-CoA synthase 6)
- LOC100813265 (3-ketoacyl-CoA synthase 5)
- LOC100813868 (3-ketoacyl-CoA synthase 15)
- LOC100815887 (3-ketoacyl-CoA synthase 6)
- LOC100816382 (3-ketoacyl-CoA synthase 4)
- LOC100816997 (3-ketoacyl-CoA synthase 6)
- LOC100817884 (3-ketoacyl-CoA synthase 11)
- LOC100818350 (3-ketoacyl-CoA synthase 6)
- LOC100818799 (3-ketoacyl-CoA synthase 10)
- LOC102669768 (3-ketoacyl-CoA synthase 19)
